A KEGG organism pathway
Organism: Cohnella herbarum (Prokaryotes > Bacteria > Bacilli > Cohnella)
Projected from a reference pathway through KEGG orthologs, so not all of it need apply to this organism.

Reactions
* Succinate + Quinone => Fumarate + Hydroquinone. Quinone + Succinate <=> Hydroquinone + Fumarate (R02164, EC 1.3.5.1). Catalysed by succinate dehydrogenase flavoprotein subunit: sdhA (HH215_13605); succinate dehydrogenase iron-sulfur subunit: sdhB (HH215_13600); succinate dehydrogenase cytochrome b subunit: HH215_13610.
* Ubiquinone + NADH + H+ => Ubiquinol + NAD+. Ubiquinone + NADH + H+ + 4 H+ <=> Ubiquinol + NAD+ + 4 H+ (R11945, EC 7.1.1.2). Catalysed by NADH-quinone oxidoreductase subunit A: HH215_20400; NADH-quinone oxidoreductase subunit B: HH215_20395; NADH-quinone oxidoreductase subunit D: HH215_20385; NADH-quinone oxidoreductase subunit H: nuoH (HH215_20380); NADH-quinone oxidoreductase subunit I: nuoI (HH215_20375); NADH-quinone oxidoreductase subunit J: HH215_20370; NADH-quinone oxidoreductase subunit K: nuoK (HH215_20365); NADH-quinone oxidoreductase subunit L: nuoL (HH215_20360); NADH-quinone oxidoreductase subunit M: HH215_20355; NADH-quinone oxidoreductase subunit N: HH215_20350.

Other genes on the map
* HH215_07045: cytochrome ubiquinol oxidase subunit I [K00425; EC 7.1.1.7]
* HH215_35510: cytochrome ubiquinol oxidase subunit I [K00425; EC 7.1.1.7]
* HH215_07040: cytochrome d ubiquinol oxidase subunit II [K00426; EC 7.1.1.7]
* HH215_35515: cytochrome d ubiquinol oxidase subunit II [K00426; EC 7.1.1.7]
* ppk1 (HH215_12730): polyphosphate kinase 1 [K00937; EC 2.7.4.1]
* atpB (HH215_20440): F-type H+-transporting ATPase subunit a [K02108]
* atpF (HH215_20430): F-type H+-transporting ATPase subunit b [K02109]
* atpE (HH215_20435): F-type H+-transporting ATPase subunit c [K02110]
* HH215_20420: F0F1 ATP synthase subunit alpha [K02111; EC 7.1.2.2, 7.2.2.1]
* atpD (HH215_20410): F0F1 ATP synthase subunit beta [K02112; EC 7.1.2.2, 7.2.2.1]
* HH215_07590: protoheme IX farnesyltransferase [K02257; EC 2.5.1.141]
* cyoE (HH215_13900): protoheme IX farnesyltransferase [K02257; EC 2.5.1.141]
* HH215_13810: heme A synthase [K02259; EC 1.17.99.9]
* HH215_12865: b(o/a)3-type cytochrome-c oxidase subunit 1 [K02274; EC 7.1.1.9]
* ctaD (HH215_28715): cytochrome c oxidase subunit I [K02274; EC 7.1.1.9]
* HH215_12870: cytochrome C oxidase subunit II [K02275; EC 7.1.1.9]
* coxB (HH215_28710): cytochrome c oxidase subunit II [K02275; EC 7.1.1.9]
* HH215_28720: cytochrome (ubi)quinol oxidase subunit III [K02276; EC 7.1.1.9]
* HH215_28725: cytochrome C oxidase subunit IV [K02277; EC 7.1.1.9]
* cyoA (HH215_02085): ubiquinol oxidase subunit II [K02297; EC 7.1.1.3]
* cyoA (HH215_20645): ubiquinol oxidase subunit II [K02297; EC 7.1.1.3]
* cyoC (HH215_02095): cytochrome o ubiquinol oxidase subunit III [K02299]
* cyoC (HH215_20635): cytochrome o ubiquinol oxidase subunit III [K02299]
* cyoD (HH215_02100): cytochrome o ubiquinol oxidase subunit IV [K02300]
* cyoD (HH215_20630): cytochrome o ubiquinol oxidase subunit IV [K02300]
* HH215_02090: cytochrome ubiquinol oxidase subunit I [K02827; EC 7.1.1.5]
* HH215_20640: cytochrome ubiquinol oxidase subunit I [K02827; EC 7.1.1.5]
* HH215_13740: NAD(P)/FAD-dependent oxidoreductase [K03885; EC 1.6.5.9]
* HH215_04070: ubiquinol-cytochrome c reductase iron-sulfur subunit [K03886; EC 7.1.1.8]
* HH215_04075: cytochrome b6 [K03887; EC 7.1.1.8]
* HH215_04080: c-type cytochrome [K03888; EC 7.1.1.8]
* ppaX (HH215_25695): pyrophosphatase PpaX [K06019; EC 3.6.1.1]
* HH215_08345: manganese-dependent inorganic pyrophosphatase [K15986; EC 3.6.1.1]

Name of this pathway: Oxidative phosphorylation - Cohnella herbarum
KEGG pathway cheb00190
Class: Metabolism > Energy metabolism

Modules complete in this genome
* Cytochrome bc1 complex respiratory unit (M00151)
* Cytochrome c oxidase, prokaryotes (M00155)
* F-type ATPase, prokaryotes and chloroplasts (M00157)
